Organism: Methylomonas koyamae. Proteins placed by automatic annotation (unreviewed entries).

Other members. Genes: acpP (A1355_02985, A0A177NPZ3)

Pathway: KDO(2)-lipid A biosynthesis (glycolipid biosynthesis) in Methylomonas koyamae.
